Carbohydrate-active enzymes of one genome, by CAZy family (locus or protein name [GenBank protein]).
Glycoside Hydrolases (GH) in 9 proteins; GlycosylTransferases (GT) in 4 proteins; Carbohydrate Esterases (CE) in 1 proteins; Carbohydrate-Binding Modules (CBM) in 2 proteins

GH1
  MNF30_01220 [UZK64431.1]
GH13
  MNF30_01595 [UZK64491.1]
  MNF30_04115 [UZK64123.1]
GH31
  MNF30_04270 [UZK64152.1]
GH38
  MNF30_01205 [UZK64428.1]
GH65
  MNF30_04120 [UZK64124.1]
GH170
  MNF30_01225 [UZK64432.1]
GT2
  MNF30_04450 [UZK64188.1]
  MNF30_04455 [UZK64189.1]
  MNF30_00995 [UZK64388.1]
GTnc
  MNF30_01475 [UZK64472.1]
CE9
  MNF30_02525 (NagA) [UZK63817.1]
CBM34+GH13
  MNF30_04155 [UZK64131.1]
  MNF30_04150 [UZK64130.1]

This is Mycoplasma mycoides subsp. capri HN-A.